A KEGG organism pathway
Organism: Fusarium keratoplasticum (Eukaryotes > Fungi > Ascomycetes > Sordariomycetes)
Derived from the reference map by orthology, which does not show that the pathway is active here.

## Interactions and regulation (reference wiring, genes placed by orthology)
  Key: -> activation, -| inhibition, => induced expression, =| repressed expression, --- binding, -+- dissociation, ..> indirect effect, -/- lost interaction, ... state change.
  NCS57_00258300 [KRAS]/NCS57_00749000 [KRAS] -> NCS57_00403300 [PKA]/NCS57_00625700 [PKA]
  NCS57_00403300 [PKA]/NCS57_00625700 [PKA] -| NCS57_01029900 [ULK2]; NCS57_00384200 [ATG13] (phosphorylation, indirect effect)
  NCS57_00384200 [ATG13] -> NCS57_00549200 [ATG9]; NCS57_01029900 [ULK2]; NCS57_00656000 [ATG17]
  NCS57_01029900 [ULK2] -> NCS57_00549200 [ATG9]; NCS57_00757600 [ATG2] (phosphorylation)
  NCS57_00757600 [ATG2] -> NCS57_00549200 [ATG9]; NCS57_01049500 [WIPI1_2]
  NCS57_00549200 [ATG9] --- NCS57_00024100 [ATG27]; NCS57_00111100 [ATG11]
  NCS57_00549200 [ATG9] -> NCS57_01049500 [WIPI1_2]
  NCS57_00656000 [ATG17] -> NCS57_00549200 [ATG9]
  NCS57_00412900 [RAPTOR] --- NCS57_00345800 [MTOR]
  NCS57_00723000 [MLST8] --- NCS57_00345800 [MTOR]
  the complex of NCS57_01029900 [ULK2] + NCS57_00727100 [SNF1] + NCS57_00015700 [SAK1] -> NCS57_00727100 [SNF1] (phosphorylation)
  NCS57_00727100 [SNF1] -> NCS57_01029900 [ULK2] (indirect effect)
  NCS57_01072600 [ACTR2] group (NCS57_01072600 [ACTR2], NCS57_00695100 [ACTR3], NCS57_00121500 [ARPC5], NCS57_00444800 [ARPC4], NCS57_00020400 [ARPC3], NCS57_00088100 [ARPC1A_B], NCS57_00587100 [ARPC2]) -> NCS57_00111100 [ATG11]
  NCS57_00544800 [SPT]/NCS57_00873600 [SPT] -| the complex of NCS57_00412900 [RAPTOR] + NCS57_00345800 [MTOR] + NCS57_00723000 [MLST8]
  the complex of NCS57_00412900 [RAPTOR] + NCS57_00345800 [MTOR] + NCS57_00723000 [MLST8] -> NCS57_00101800 [SCH9] (phosphorylation)
  the complex of NCS57_00412900 [RAPTOR] + NCS57_00345800 [MTOR] + NCS57_00723000 [MLST8] -| NCS57_00384200 [ATG13] (phosphorylation)
  NCS57_00101800 [SCH9] -| NCS57_00761600 [MAPK7]; NCS57_00052500 [RIM15]
  NCS57_00761600 [MAPK7] -| NCS57_00403300 [PKA]/NCS57_00625700 [PKA] (phosphorylation)
  the complex of NCS57_01151400 [EIF2AK4] + NCS57_00235700 [EIF2S1] + NCS57_00412900 [RAPTOR] + NCS57_00345800 [MTOR] + NCS57_00723000 [MLST8] -| NCS57_01151400 [EIF2AK4] (phosphorylation)
  NCS57_01151400 [EIF2AK4] -> NCS57_00235700 [EIF2S1] (phosphorylation)
  the complex of NCS57_00261100 [IGBP1] + NCS57_00412900 [RAPTOR] + NCS57_00345800 [MTOR] + NCS57_00723000 [MLST8] + NCS57_00262700 [PPP2C] -> NCS57_00261100 [IGBP1] (phosphorylation)
  NCS57_00261100 [IGBP1] -> NCS57_00262700 [PPP2C]
  NCS57_00262700 [PPP2C] -| NCS57_01029900 [ULK2] (dephosphorylation, indirect effect)
  NCS57_00610800 [TIPRL] -| NCS57_00261100 [IGBP1]
  NCS57_00143500 [BECN] --- NCS57_00404600 [PIK3C3]
  NCS57_00404600 [PIK3C3] -> 1-Phosphatidyl-D-myo-inositol (phosphorylation)
  NCS57_01005400 [IPMK] -| 1-Phosphatidyl-1D-myo-inositol 3-phosphate (indirect effect)
  1-Phosphatidyl-1D-myo-inositol 3-phosphate -> NCS57_01049500 [WIPI1_2]
  NCS57_01234600 [PIK3R4] -> NCS57_00404600 [PIK3C3]
  NCS57_01041800 [MTMR6_7_8] -> 1-Phosphatidyl-1D-myo-inositol 3-phosphate (dephosphorylation)
  NCS57_00016300 [IP6K] -| 1-Phosphatidyl-1D-myo-inositol 3-phosphate (indirect effect)
  NCS57_00755400 [ATG7] -> NCS57_00294600 [ATG12]; NCS57_00710100 [GABARAP]
  NCS57_00087900 [ATG10L] -> NCS57_00294600 [ATG12]
  NCS57_00738300 [ATG5] --- NCS57_00294600 [ATG12]
  the complex of NCS57_00294600 [ATG12] + NCS57_00738300 [ATG5] -> NCS57_00710100 [GABARAP] (indirect effect)
  the complex of NCS57_00294600 [ATG12] + NCS57_00738300 [ATG5] -> NCS57_00441600 [ATG3]
  NCS57_00441600 [ATG3] -> NCS57_00710100 [GABARAP]
  NCS57_00548300 [ATG4] -> NCS57_00710100 [GABARAP]
  NCS57_00548300 [ATG4] -| the complex of Phosphatidylethanolamine + NCS57_00710100 [GABARAP]

## Genes
  NCS57_00258300: hypothetical protein [K07827]
  NCS57_00749000: hypothetical protein [K07827]
  NCS57_00403300: hypothetical protein [K04345; EC 2.7.11.11]
  NCS57_00625700: CAMP-dependent protein kinase type 1 [K04345; EC 2.7.11.11]
  NCS57_00015700: Protein kinase domain-containing protein [K21157; EC 2.7.11.1]
  NCS57_00727100: Non-specific serine/threonine protein kinase [K12761; EC 2.7.11.1]
  NCS57_01029900: Non-specific serine/threonine protein kinase [K08269; EC 2.7.11.1]
  NCS57_00384200: Autophagy-related protein 13 [K08331]
  NCS57_00656000: Autophagy-related protein 17 [K08329]
  NCS57_00549200: Autophagy-related protein 9 [K17907]
  NCS57_00757600: Autophagy-related protein 2 [K17906]
  NCS57_01049500: Autophagy-related protein 18 [K17908]
  NCS57_00024100: Autophagy-related protein 27 [K21141]
  NCS57_00111100: Autophagy-related protein 11 [K08330]
  NCS57_01072600: Actin-related protein, ARP2 class [K17260]
  NCS57_00695100: Actin-related protein, ARP3 class [K18584]
  NCS57_00088100: Actin-related protein 2/3 complex subunit [K05757]
  NCS57_00587100: Arp2/3 complex 34 kDa subunit [K05758]
  NCS57_00020400: Actin-related protein 2/3 complex subunit 3 [K05756]
  NCS57_00444800: Actin-related protein 2/3 complex subunit 4 [K05755]
  NCS57_00121500: Actin-related protein 2/3 complex subunit 5 [K05754]
  NCS57_00101800: hypothetical protein [K19800; EC 2.7.11.1]
  NCS57_00761600: Mitogen-activated protein kinase [K04464; EC 2.7.11.24]
  NCS57_00544800: Aminotran-1-2 domain-containing protein [K00654; EC 2.3.1.50]
  NCS57_00873600: Aminotran-1-2 domain-containing protein [K00654; EC 2.3.1.50]
  NCS57_00412900: Raptor-N domain-containing protein [K07204]
  NCS57_00345800: Non-specific serine/threonine protein kinase [K07203; EC 2.7.11.1]
  NCS57_00723000: Target of rapamycin complex subunit LST8 [K08266]
  NCS57_00261100: hypothetical protein [K17606]
  NCS57_00262700: Serine/threonine-protein phosphatase [K04382; EC 3.1.3.16]
  NCS57_00610800: hypothetical protein [K17607]
  NCS57_00052500: hypothetical protein [K12767; EC 2.7.11.36]
  NCS57_01151400: Non-specific serine/threonine protein kinase [K16196; EC 2.7.11.1]
  NCS57_00235700: hypothetical protein [K03237]
  NCS57_01046200: hypothetical protein [K06655; EC 2.7.11.22]
  NCS57_00422700: hypothetical protein [K21197]
  NCS57_00710100: Autophagy-related protein [K08341]
  NCS57_00143500: hypothetical protein [K08334]
  NCS57_01234600: Non-specific serine/threonine protein kinase [K08333; EC 2.7.11.1]
  NCS57_00404600: Phosphatidylinositol 3-kinase VPS34 [K00914; EC 2.7.1.137]
  NCS57_01005400: Kinase [K00915; EC 2.7.1.140, 2.7.1.151]
  NCS57_00016300: Kinase [K07756; EC 2.7.4.21]
  NCS57_01041800: Myotubularin phosphatase domain-containing protein [K18083; EC 3.1.3.64, 3.1.3.95]
  NCS57_00294600: Ubiquitin-like protein ATG12 [K08336]
  NCS57_00755400: Ubiquitin-like modifier-activating enzyme ATG7 [K08337]
  NCS57_00087900: hypothetical protein [K17888]
  NCS57_00738300: Autophagy protein 5 [K08339]
  NCS57_00441600: Autophagy-related protein 3 [K08343]
  NCS57_00548300: Cysteine protease [K08342; EC 3.4.22.-]
  NCS57_00641000: hypothetical protein [K08502]
  NCS57_00696000: T-SNARE coiled-coil-like proteiny domain-containing protein [K08493]
  NCS57_00266400: Synaptobrevin-like protein YKT6 [K08516]
  NCS57_01217800: hypothetical protein [K08516]
  NCS57_00689800: Vesicular-fusion protein SEC18 [K06027; EC 3.6.4.6]
  NCS57_00562900: hypothetical protein [K15296]
  NCS57_01152100: hypothetical protein [K07897; EC 3.6.5.2]
  NCS57_00590300: Vacuolar fusion protein MON1 [K20195]
  NCS57_00019000: E3 ubiquitin-protein ligase PEP5 [K20179]
  NCS57_00883000: putative vacuolar protein sorting-associated protein 16-like protein [K20180]
  NCS57_01037800: hypothetical protein [K20181]
  NCS57_00601600: hypothetical protein [K20182]
  NCS57_01248700: hypothetical protein [K20177]
  NCS57_00137900: Vps8 domain-containing protein [K20178]
  NCS57_01053800: CNH domain-containing protein [K20183]
  NCS57_00581500: hypothetical protein [K20184]
  NCS57_00891100: hypothetical protein [K12479]
  NCS57_00702600: hypothetical protein [K01381; EC 3.4.23.25]
  NCS57_00785700: hypothetical protein [K01336; EC 3.4.21.48, 3.4.21.-]
  NCS57_00887700: hypothetical protein [K17900; EC 3.1.1.3]
  NCS57_00061100: Autophagy-related protein [K06902]
  NCS57_00043900: hypothetical protein [K14209]
  NCS57_01153000: Aa-trans domain-containing protein [K14209]

This pathway is Autophagy - yeast - Fusarium keratoplasticum.
KEGG pathway fkr04138
Class: Cellular Processes > Transport and catabolism
